Organism: Halalkalicoccus jeotgali B3. Proteins placed by automatic annotation (unreviewed entries).

Sub-pathway: D-glyceraldehyde 3-phosphate and glycerone phosphate from D-glucose
Step 2 of 4: glucose-6-phosphate isomerase (EC 5.3.1.9). Genes: pgi (C497_02967, D8J8X6)
  alpha-D-glucose 6-phosphate = beta-D-fructose 6-phosphate [RHEA:11816]

Sub-pathway: D-glyceraldehyde 3-phosphate from glycerone phosphate
Step 1 of 1: triose-phosphate isomerase (EC 5.3.1.1). Genes: tpiA (C497_05812, D8J2A9)
  D-glyceraldehyde 3-phosphate = dihydroxyacetone phosphate [RHEA:18585]

Sub-pathway: pyruvate from D-glyceraldehyde 3-phosphate
Step 1 of 5: glyceraldehyde-3-phosphate dehydrogenase (phosphorylating) (EC 1.2.1.12); glyceraldehyde-3-phosphate dehydrogenase (NAD(P)(+)) (phosphorylating) (EC 1.2.1.59). Genes: gap (C497_09793, D8J923)
  D-glyceraldehyde 3-phosphate + phosphate + NAD(+) = (2R)-3-phospho-glyceroyl phosphate + NADH + H(+) [RHEA:10300]
  D-glyceraldehyde 3-phosphate + phosphate + NADP(+) = (2R)-3-phospho-glyceroyl phosphate + NADPH + H(+) [RHEA:10296]
Step 2 of 5: phosphoglycerate kinase (EC 2.7.2.3). Genes: pgk (C497_09783, D8J921)
  (2R)-3-phosphoglycerate + ATP = (2R)-3-phospho-glyceroyl phosphate + ADP [RHEA:14801]
Step 3 of 5: phosphoglycerate mutase (2,3-diphosphoglycerate-dependent) (EC 5.4.2.11); phosphoglycerate mutase (2,3-diphosphoglycerate-independent) (EC 5.4.2.12). Genes: gpmI (C497_05022, D8JAJ1)
  (2R)-2-phosphoglycerate = (2R)-3-phosphoglycerate [RHEA:15901]
Step 5 of 5: pyruvate kinase (EC 2.7.1.40). Genes: C497_08349 (D8J7J0)
  pyruvate + ATP = phosphoenolpyruvate + ADP + H(+) [RHEA:18157]

Not placed at a step:
Other members. Genes: eno (C497_13977, L9VER3), eno (C497_13960, L9VFM8)

Pathway: glycolysis (carbohydrate degradation) in Halalkalicoccus jeotgali B3.
